MapMan bin: Amino acid metabolism > degradation > branched-chain amino acid > acyl-CoA dehydrogenase oxidation > electron transfer flavoprotein-ubiquinone oxidoreductase (ETF-QO)
Species: Triticum turgidum
Database: MapMan bin assignment (PLAZA 5.0)
Identifier: 4.2.7.8.2
Parent bin: Amino acid metabolism > degradation > branched-chain amino acid > acyl-CoA dehydrogenase oxidation

Genes assigned to this bin (2):
- TRITD1Av1G114970
- TRITD1Bv1G119550
